2608999.3 (emmamglass/ProbioticsAndWomensHealth): Naphthalene degradation
Organism: Cupriavidus cauae
12 reactions and 18 genes.
The model file names no subsystems; reactions are grouped by the subsystem or pathway that their identifiers have in BiGG, VMH, KEGG or MetaCyc, so a group may be only a fragment of its pathway.
The model names genes by KEGG entries, such as cgd:CR3_3508. These are probably homologs, not this organism's own genes.

reaction | equation | compartment | EC | gene rule | PMID
Alcohol:Nad+ Oxidoreductase | (2-Naphthyl)methanol + NAD <-> 2-Naphthaldehyde + NADH + H+ | cytosol | 1.1.1.1 | cgd:CR3_3508 or cgd:CR3_4536 or rle:pRL120602 or reh:H16_B1699 or mes:Meso_1317 or reu:Reut_C6089 or sli:Slin_4200 or dsy:DSY3044 or rpe:RPE_2019 | -
1-Hydroxymethylnaphthalene:Nad+ Oxidoreductase | 1-Naphthalenemethanol + NAD <-> 1-Naphthaldehyde + NADH + H+ | cytosol | 1.1.1.1 | cgd:CR3_3508 or cgd:CR3_4536 or rle:pRL120602 or reh:H16_B1699 or mes:Meso_1317 or reu:Reut_C6089 or sli:Slin_4200 or dsy:DSY3044 or rpe:RPE_2019 | -
Salicylate,Nadh:Oxygen Oxidoreductase (1-Hydroxylating,Decarboxylating) | m-Cresotic acid + NADH + O2 + 2 H+ -> 4-Methylcatechol + H2O + NAD + CO2 | cytosol | 1.14.13.1 | sld:T261_2093 | -
Salicylate,Nadh:Oxygen Oxidoreductase (1-Hydroxylating,Decarboxylating) | 3-Methylsalicylate + NADH + O2 + 2 H+ -> 3-Methylcatechol + H2O + NAD + CO2 | cytosol | 1.14.13.1 | sld:T261_2093 | -
Salicylate,Nadh:Oxygen Oxidoreductase (1-Hydroxylating,Decarboxylating) | 4-Hydroxymethylsalicylate + NADH + O2 + 2 H+ -> 4-Hydroxymethylcatechol + H2O + NAD + CO2 | cytosol | 1.14.13.1 | sld:T261_2093 | -
rxn07523 | NADH + O2 + H+ + SALC -> H2O + NAD + Gentisate | cytosol | 1.14.13.-, 1.14.13.172 | rpj:N234_28705 or rpj:N234_28700 or rpj:N234_28715 or rpj:N234_28710 | -
Salicylate,Nadph:Oxygen Oxidoreductase (5-Hydroxylating) | NADPH + O2 + H+ + SALC -> H2O + NADP + Gentisate | cytosol | 1.14.13.- | rpj:N234_28705 or rpj:N234_28700 or rpj:N234_28715 or rpj:N234_28710 | -
naphthalene,NADH:oxygen oxidoreductase (1,2-hydroxylating) | 2-Methylnaphthalene + NADH + O2 + H+ -> cis-1,2-Dihydroxy-1,2-dihydro-7-methylnaphthalene + NAD | cytosol | 1.14.12.12 | rpj:N234_28700 or rpj:N234_28715 | -
naphthalene,NADH:oxygen oxidoreductase (1,2-hydroxylating) | 1-Methylnaphthalene + NADH + O2 + H+ -> cis-1,2-Dihydroxy-1,2-dihydro-8-methylnaphthalene + NAD | cytosol | 1.14.12.12 | rpj:N234_28700 or rpj:N234_28715 | -
naphthalene,NADH:oxygen oxidoreductase (1,2-hydroxylating) | NADH + O2 + H+ + (2-Naphthyl)methanol -> cis-1,2-Dihydroxy-1,2-dihydro-7-hydroxymethylnaphthalene + NAD | cytosol | 1.14.12.12 | rpj:N234_28700 or rpj:N234_28715 | -
naphthalene,NADH:oxygen oxidoreductase (1,2-hydroxylating) | Naphthalene + NADH + O2 + H+ -> cis-1,2-Dihydronaphthalene-1,2-diol + NAD | cytosol | 1.14.12.12 | rpj:N234_28700 or rpj:N234_28715 | -
2-hydroxy-2H-chromene-2-carboxylate-(3E)-4-(2-hydroxyphenyl)-2-oxobut-3-enoate isomerase | trans-O-Hydroxybenzylidenepyruvate -> 2-Hydroxychromene-2-carboxylate | cytosol | 5.3.99.-, 5.99.1.4 | pig:EGT29_20110 or pgv:SL003B_4081 or pla:Plav_3649 or cna:AB433_10405 | -

Genes: cgd:CR3_3508, cgd:CR3_4536, rle:pRL120602, reh:H16_B1699, mes:Meso_1317, reu:Reut_C6089, sli:Slin_4200, dsy:DSY3044, rpe:RPE_2019, sld:T261_2093, rpj:N234_28705, rpj:N234_28700, rpj:N234_28715, rpj:N234_28710, pig:EGT29_20110, pgv:SL003B_4081, pla:Plav_3649, cna:AB433_10405